Organism: Citrus clementina
Source: MapMan bin assignment (PLAZA 5.0)

Genes assigned to this bin (2):
- LOC18040274 (serine/threonine-protein kinase/endoribonuclease IRE1b)
- LOC18036548 (serine/threonine-protein kinase/endoribonuclease IRE1a)

MapMan bin: Protein modification > phosphorylation > bifunctional protein kinase and mRNA endoribonuclease (IRE)
Identifier: 18.4.12
Parent bin: Protein modification > phosphorylation
